N-acetylneuraminate degradation in Thermoanaerobacter brockii subsp. finnii Ako-1

Class: Amino-sugar metabolism. Proteins placed by automatic annotation (unreviewed entries).

Sub-pathway: D-fructose 6-phosphate from N-acetylneuraminate
Step 5 of 5: glucosamine-6-phosphate deaminase (EC 3.5.99.6). Genes: nagB (Thebr_1018, E8URZ8)
  alpha-D-glucosamine 6-phosphate + H2O = beta-D-fructose 6-phosphate + NH4(+) [RHEA:12172]
